Pathway: Ubiquinone and other terpenoid-quinone biosynthesis - Streptomyces platensis
KEGG pathway spla00130
Organism: Streptomyces platensis (Prokaryotes > Bacteria > Actinomycetota > Streptomyces)
Projected from a reference pathway through KEGG orthologs, so not all of it need apply to this organism.
Class: Metabolism > Metabolism of cofactors and vitamins

Ubiquinone (UQ), also called coenzyme Q, and plastoquinone (PQ) are electron carriers in oxidative phosphorylation and photosynthesis, respectively. The quinoid nucleus of ubiquinone is derived from the shikimate pathway; 4-hydroxybenzoate is directly formed from chorismate in bacteria, while it can be formed from either chorismate or tyrosine in yeast. The following biosynthesis of terpenoid moiety involves reactions of prenylation, decarboxylation, and three hydroxylations alternating with three methylations. The order of these reactions are somewhat different between bacteria and yeast. Phylloquinone (vitamin K1), menaquinone (vitamin K2), and tocopherol (vitamin E) are fat-soluble vitamins. Phylloquinone is a compound present in all photosynthetic plants serving as a cofactor for photosystem I-mediated electron transport. Menaquinone is an obligatory component of the electron-transfer pathway in bacteria.

Menaquinone biosynthesis, futalosine pathway (module M00930, complete in this genome):
Step 1: Chorismate => 3-[(1-Carboxyvinyl)oxy]benzoate. Chorismate <=> 3-[(1-Carboxyvinyl)oxy]benzoate + H2O (R10666, EC 4.2.1.151). Catalysed by chorismate dehydratase: CP981_17880.
Step 2: 3-[(1-Carboxyvinyl)oxy]benzoate => 6-Amino-6-deoxyfutalosine. S-Adenosyl-L-methionine + 3-[(1-Carboxyvinyl)oxy]benzoate + H2O <=> 6-Amino-6-deoxyfutalosine + L-Methionine + HCO3- (R10667, EC 2.5.1.120). Catalysed by aminodeoxyfutalosine synthase: mqnE (CP981_17925).
Step 3: 6-Amino-6-deoxyfutalosine => Futalosine. 6-Amino-6-deoxyfutalosine + H2O <=> Futalosine + Ammonia (R10695, EC 3.5.4.40). Catalysed by aminodeoxyfutalosine deaminase: CP981_28060.
Step 4: Futalosine => Dehypoxanthine futalosine. Futalosine + H2O <=> Dehypoxanthine futalosine + Hypoxanthine (R08587, EC 3.2.2.26). Catalysed by futalosine hydrolase: CP981_23285.
Step 5: Dehypoxanthine futalosine => Cyclic dehypoxanthine futalosine. Dehypoxanthine futalosine + S-Adenosyl-L-methionine <=> Cyclic dehypoxanthine futalosine + 5'-Deoxyadenosine + L-Methionine (R08588, EC 1.21.98.1). Catalysed by cyclic dehypoxanthinyl futalosine synthase: mqnC (CP981_17870).
Step 6: Cyclic dehypoxanthine futalosine => 1,4-Dihydroxy-6-naphthoate. Cyclic dehypoxanthine futalosine <=> 1,4-Dihydroxy-6-naphthoate + Glycerone (R08589, EC 4.1.99.29). Catalysed by 5,8-dihydroxy-2-naphthoate synthase: CP981_23280.

Further reactions:
4-Hydroxybenzoate + all-trans-Polyprenyl diphosphate => 4-Hydroxy-3-polyprenylbenzoate. all-trans-Polyprenyl diphosphate + 4-Hydroxybenzoate <=> 4-Hydroxy-3-polyprenylbenzoate + Diphosphate (R05000, EC 2.5.1.39). Catalysed by 4-hydroxybenzoate polyprenyltransferase: CP981_17950.
2-Methoxy-6-all-trans-polyprenyl-1,4-benzoquinol => 5-Methoxy-2-methyl-3-(all-trans-polyprenyl)benzene-1,4-diol. S-Adenosyl-L-methionine + 2-Methoxy-6-all-trans-polyprenyl-1,4-benzoquinol <=> S-Adenosyl-L-homocysteine + 5-Methoxy-2-methyl-3-(all-trans-polyprenyl)benzene-1,4-diol (R09737, EC 2.1.1.201). Catalysed by demethylmenaquinone methyltransferase / 2-methoxy-6-polyprenyl-1,4-benzoquinol methylase: CP981_17860.
Demethylmenaquinol => Menaquinol. Demethylmenaquinol + S-Adenosyl-L-methionine <=> Menaquinol + S-Adenosyl-L-homocysteine (R09736, EC 2.1.1.163). Catalysed by demethylmenaquinone methyltransferase / 2-methoxy-6-polyprenyl-1,4-benzoquinol methylase: CP981_17860.
4-Hydroxy-3-polyprenylbenzoate => 2-Polyprenylphenol. 2-Polyprenylphenol + CO2 <=> 4-Hydroxy-3-polyprenylbenzoate (R04985, EC 4.1.1.98). Catalysed by 4-hydroxy-3-polyprenylbenzoate decarboxylase: CP981_17955; flavin prenyltransferase: CP981_17935, CP981_36915.
Phylloquinone => Phylloquinol. Phylloquinone + NADH + H+ <=> Phylloquinol + NAD+ (R03816, EC 1.6.5.2). Catalysed by NAD(P)H dehydrogenase (quinone): CP981_20530; NAD(P)H dehydrogenase (quinone): CP981_01195, CP981_11540, CP981_21970, CP981_27765; NAD(P)H dehydrogenase (quinone): CP981_17710.
Menaquinone => Menaquinol. Menaquinone + H+ + NADH <=> Menaquinol + NAD+ (R02964, EC 1.6.5.2). Catalysed by NAD(P)H dehydrogenase (quinone): CP981_20530; NAD(P)H dehydrogenase (quinone): CP981_01195, CP981_11540, CP981_21970, CP981_27765; NAD(P)H dehydrogenase (quinone): CP981_17710.
3-(4-Hydroxyphenyl)pyruvate => Homogentisate. 3-(4-Hydroxyphenyl)pyruvate + Oxygen <=> Homogentisate + CO2 (R02521, EC 1.13.11.27). Catalysed by 4-hydroxyphenylpyruvate dioxygenase: hppD (CP981_14870).
2-Polyprenyl-6-methoxy-1,4-benzoquinone + S-Adenosyl-L-methionine <=> 2-Polyprenyl-3-methyl-6-methoxy-1,4-benzoquinone + S-Adenosyl-L-homocysteine (R08774). Catalysed by demethylmenaquinone methyltransferase / 2-methoxy-6-polyprenyl-1,4-benzoquinol methylase: CP981_17860.

Compounds on the reference map, across all species:
L-Tyrosine; 4-Hydroxybenzoate; p-Coumaroyl-CoA; Chorismate; Geranyl diphosphate; Geranylgeranyl diphosphate; Ubiquinol; trans-Cinnamate; Homogentisate; 4-Coumarate; Menaquinone; Isochorismate; 3-(4-Hydroxyphenyl)pyruvate; Phylloquinone; alpha-Tocopherol; gamma-Tocopherol; 2-Succinylbenzoate; 4-Hydroxybenzoyl-CoA; 2-Succinylbenzoyl-CoA; Phylloquinol; 1,4-Dihydroxy-2-naphthoate; (R)-3-(4-Hydroxyphenyl)lactate; 4-(beta-D-Glucosyloxy)benzoate; all-trans-Nonaprenyl diphosphate; Phytyl diphosphate; 2-Polyprenylphenol; (1R,6R)-6-Hydroxy-2-succinylcyclohexa-2,4-diene-1-carboxylate; Menaquinol; all-trans-Polyprenyl diphosphate; 4-Hydroxy-3-polyprenylbenzoate; Vitamin K1 epoxide; Spirodilactone; Geranylhydroquinone; 2-Phytyl-1,4-naphthoquinone; delta-Tocopherol; beta-Tocopherol; alpha-Tocotrienol; beta-Tocotrienol; gamma-Tocotrienol; delta-Tocotrienol; 1,4-Dihydroxy-2-naphthoyl-CoA; 2-Methyl-6-phytylquinol; 2,3-Dimethyl-5-phytylquinol; 2-Succinyl-5-enolpyruvyl-6-hydroxy-3-cyclohexene-1-carboxylate; Plastoquinol-9; Futalosine; Dehypoxanthine futalosine; Cyclic dehypoxanthine futalosine; 1,4-Dihydroxy-6-naphthoate; Shikonin; 2-Polyprenyl-6-hydroxyphenol; 2-Polyprenyl-6-methoxyphenol; 3,4-Dihydroxy-5-polyprenylbenzoate; 3-Methoxy-4-hydroxy-5-polyprenylbenzoate; 2-Methyl-6-solanyl-1,4-benzoquinol; Geranyl-hydroxybenzoate; 3''-Hydroxy-geranylhydroquinone; Deoxyshikonin; Dihydroechinofuran; Dihydroshikonofuran; Demethylmenaquinol; 2-Methoxy-6-all-trans-polyprenyl-1,4-benzoquinol; 5-Methoxy-2-methyl-3-(all-trans-polyprenyl)benzene-1,4-diol; 2,3-Epoxymenaquinone; 6-Geranylgeranyl-2-methylbenzene-1,4-diol; 6-Geranylgeranyl-2,3-dimethylbenzene-1,4-diol; 3-[(1-Carboxyvinyl)oxy]benzoate; 6-Amino-6-deoxyfutalosine; Demethylphylloquinol; 3-Demethylubiquinol; 2-Carboxy-1,4-naphthoquinone

Modules complete in this genome:
Menaquinone biosynthesis, futalosine pathway (M00930)

Related pathways:
Oxidative phosphorylation; Phenylalanine, tyrosine and tryptophan biosynthesis; Terpenoid backbone biosynthesis
